Organism: Lolium perenne
Source: MapMan bin assignment (PLAZA 5.0)

Genes assigned to this bin (1):
- V3.Lp_chr2_0G5542

MapMan bin: Protein biosynthesis > ribosome biogenesis > large ribosomal subunit (LSU) > LSU processome > pre-60S ribosomal subunit nuclear assembly > PES-BOP1-WDR12 (PeBoW) complex > component WDR12
Identifier: 17.1.2.2.1.10.3
Parent bin: Protein biosynthesis > ribosome biogenesis > large ribosomal subunit (LSU) > LSU processome > pre-60S ribosomal subunit nuclear assembly > PES-BOP1-WDR12 (PeBoW) complex
